# evm_27.TU.AmTr_v1.0_scaffold00024.47 targets (part 11 of 15)

Organism: Amborella trichopoda
Source: PlantRegMap
Method: promoter scan with the factor's binding motif, no further support

Genes with the motif in their promoter, continued:
evm_27.TU.AmTr_v1.0_scaffold00071.178, evm_27.TU.AmTr_v1.0_scaffold00071.183, evm_27.TU.AmTr_v1.0_scaffold00071.186, evm_27.TU.AmTr_v1.0_scaffold00071.188, evm_27.TU.AmTr_v1.0_scaffold00071.19, evm_27.TU.AmTr_v1.0_scaffold00071.191, evm_27.TU.AmTr_v1.0_scaffold00071.193, evm_27.TU.AmTr_v1.0_scaffold00071.195, evm_27.TU.AmTr_v1.0_scaffold00071.197, evm_27.TU.AmTr_v1.0_scaffold00071.198, evm_27.TU.AmTr_v1.0_scaffold00071.20, evm_27.TU.AmTr_v1.0_scaffold00071.202, evm_27.TU.AmTr_v1.0_scaffold00071.203, evm_27.TU.AmTr_v1.0_scaffold00071.204, evm_27.TU.AmTr_v1.0_scaffold00071.206, evm_27.TU.AmTr_v1.0_scaffold00071.209, evm_27.TU.AmTr_v1.0_scaffold00071.213, evm_27.TU.AmTr_v1.0_scaffold00071.215, evm_27.TU.AmTr_v1.0_scaffold00071.217, evm_27.TU.AmTr_v1.0_scaffold00071.218, evm_27.TU.AmTr_v1.0_scaffold00071.219, evm_27.TU.AmTr_v1.0_scaffold00071.222, evm_27.TU.AmTr_v1.0_scaffold00071.24, evm_27.TU.AmTr_v1.0_scaffold00071.25, evm_27.TU.AmTr_v1.0_scaffold00071.29,
evm_27.TU.AmTr_v1.0_scaffold00071.31, evm_27.TU.AmTr_v1.0_scaffold00071.33, evm_27.TU.AmTr_v1.0_scaffold00071.34, evm_27.TU.AmTr_v1.0_scaffold00071.36, evm_27.TU.AmTr_v1.0_scaffold00071.38, evm_27.TU.AmTr_v1.0_scaffold00071.39, evm_27.TU.AmTr_v1.0_scaffold00071.40, evm_27.TU.AmTr_v1.0_scaffold00071.42, evm_27.TU.AmTr_v1.0_scaffold00071.44, evm_27.TU.AmTr_v1.0_scaffold00071.48, evm_27.TU.AmTr_v1.0_scaffold00071.49, evm_27.TU.AmTr_v1.0_scaffold00071.5, evm_27.TU.AmTr_v1.0_scaffold00071.58, evm_27.TU.AmTr_v1.0_scaffold00071.60, evm_27.TU.AmTr_v1.0_scaffold00071.61, evm_27.TU.AmTr_v1.0_scaffold00071.62, evm_27.TU.AmTr_v1.0_scaffold00071.63, evm_27.TU.AmTr_v1.0_scaffold00071.64, evm_27.TU.AmTr_v1.0_scaffold00071.65, evm_27.TU.AmTr_v1.0_scaffold00071.66, evm_27.TU.AmTr_v1.0_scaffold00071.68, evm_27.TU.AmTr_v1.0_scaffold00071.70, evm_27.TU.AmTr_v1.0_scaffold00071.71, evm_27.TU.AmTr_v1.0_scaffold00071.72, evm_27.TU.AmTr_v1.0_scaffold00071.73,
evm_27.TU.AmTr_v1.0_scaffold00071.76, evm_27.TU.AmTr_v1.0_scaffold00071.77, evm_27.TU.AmTr_v1.0_scaffold00071.79, evm_27.TU.AmTr_v1.0_scaffold00071.8, evm_27.TU.AmTr_v1.0_scaffold00071.81, evm_27.TU.AmTr_v1.0_scaffold00071.82, evm_27.TU.AmTr_v1.0_scaffold00071.84, evm_27.TU.AmTr_v1.0_scaffold00071.86, evm_27.TU.AmTr_v1.0_scaffold00071.87, evm_27.TU.AmTr_v1.0_scaffold00071.88, evm_27.TU.AmTr_v1.0_scaffold00071.9, evm_27.TU.AmTr_v1.0_scaffold00071.90, evm_27.TU.AmTr_v1.0_scaffold00071.91, evm_27.TU.AmTr_v1.0_scaffold00071.93, evm_27.TU.AmTr_v1.0_scaffold00071.94, evm_27.TU.AmTr_v1.0_scaffold00071.95, evm_27.TU.AmTr_v1.0_scaffold00071.96, evm_27.TU.AmTr_v1.0_scaffold00072.1, evm_27.TU.AmTr_v1.0_scaffold00072.101, evm_27.TU.AmTr_v1.0_scaffold00072.103, evm_27.TU.AmTr_v1.0_scaffold00072.105, evm_27.TU.AmTr_v1.0_scaffold00072.108, evm_27.TU.AmTr_v1.0_scaffold00072.11, evm_27.TU.AmTr_v1.0_scaffold00072.111, evm_27.TU.AmTr_v1.0_scaffold00072.113,
evm_27.TU.AmTr_v1.0_scaffold00072.116, evm_27.TU.AmTr_v1.0_scaffold00072.119, evm_27.TU.AmTr_v1.0_scaffold00072.124, evm_27.TU.AmTr_v1.0_scaffold00072.128, evm_27.TU.AmTr_v1.0_scaffold00072.131, evm_27.TU.AmTr_v1.0_scaffold00072.135, evm_27.TU.AmTr_v1.0_scaffold00072.136, evm_27.TU.AmTr_v1.0_scaffold00072.2, evm_27.TU.AmTr_v1.0_scaffold00072.20, evm_27.TU.AmTr_v1.0_scaffold00072.22, evm_27.TU.AmTr_v1.0_scaffold00072.24, evm_27.TU.AmTr_v1.0_scaffold00072.26, evm_27.TU.AmTr_v1.0_scaffold00072.29, evm_27.TU.AmTr_v1.0_scaffold00072.31, evm_27.TU.AmTr_v1.0_scaffold00072.38, evm_27.TU.AmTr_v1.0_scaffold00072.4, evm_27.TU.AmTr_v1.0_scaffold00072.44, evm_27.TU.AmTr_v1.0_scaffold00072.45, evm_27.TU.AmTr_v1.0_scaffold00072.46, evm_27.TU.AmTr_v1.0_scaffold00072.48, evm_27.TU.AmTr_v1.0_scaffold00072.52, evm_27.TU.AmTr_v1.0_scaffold00072.55, evm_27.TU.AmTr_v1.0_scaffold00072.57, evm_27.TU.AmTr_v1.0_scaffold00072.58, evm_27.TU.AmTr_v1.0_scaffold00072.59,
evm_27.TU.AmTr_v1.0_scaffold00072.62, evm_27.TU.AmTr_v1.0_scaffold00072.63, evm_27.TU.AmTr_v1.0_scaffold00072.64, evm_27.TU.AmTr_v1.0_scaffold00072.7, evm_27.TU.AmTr_v1.0_scaffold00072.71, evm_27.TU.AmTr_v1.0_scaffold00072.72, evm_27.TU.AmTr_v1.0_scaffold00072.74, evm_27.TU.AmTr_v1.0_scaffold00072.76, evm_27.TU.AmTr_v1.0_scaffold00072.81, evm_27.TU.AmTr_v1.0_scaffold00072.84, evm_27.TU.AmTr_v1.0_scaffold00072.90, evm_27.TU.AmTr_v1.0_scaffold00072.93, evm_27.TU.AmTr_v1.0_scaffold00072.97, evm_27.TU.AmTr_v1.0_scaffold00072.99, evm_27.TU.AmTr_v1.0_scaffold00073.13, evm_27.TU.AmTr_v1.0_scaffold00073.14, evm_27.TU.AmTr_v1.0_scaffold00073.15, evm_27.TU.AmTr_v1.0_scaffold00073.18, evm_27.TU.AmTr_v1.0_scaffold00073.19, evm_27.TU.AmTr_v1.0_scaffold00073.20, evm_27.TU.AmTr_v1.0_scaffold00073.25, evm_27.TU.AmTr_v1.0_scaffold00073.26, evm_27.TU.AmTr_v1.0_scaffold00073.29, evm_27.TU.AmTr_v1.0_scaffold00073.30, evm_27.TU.AmTr_v1.0_scaffold00073.33,
evm_27.TU.AmTr_v1.0_scaffold00073.34, evm_27.TU.AmTr_v1.0_scaffold00073.35, evm_27.TU.AmTr_v1.0_scaffold00073.36, evm_27.TU.AmTr_v1.0_scaffold00073.4, evm_27.TU.AmTr_v1.0_scaffold00073.41, evm_27.TU.AmTr_v1.0_scaffold00073.44, evm_27.TU.AmTr_v1.0_scaffold00073.5, evm_27.TU.AmTr_v1.0_scaffold00073.50, evm_27.TU.AmTr_v1.0_scaffold00073.57, evm_27.TU.AmTr_v1.0_scaffold00073.58, evm_27.TU.AmTr_v1.0_scaffold00073.62, evm_27.TU.AmTr_v1.0_scaffold00073.63, evm_27.TU.AmTr_v1.0_scaffold00073.66, evm_27.TU.AmTr_v1.0_scaffold00074.10, evm_27.TU.AmTr_v1.0_scaffold00074.104, evm_27.TU.AmTr_v1.0_scaffold00074.11, evm_27.TU.AmTr_v1.0_scaffold00074.112, evm_27.TU.AmTr_v1.0_scaffold00074.114, evm_27.TU.AmTr_v1.0_scaffold00074.121, evm_27.TU.AmTr_v1.0_scaffold00074.125, evm_27.TU.AmTr_v1.0_scaffold00074.126, evm_27.TU.AmTr_v1.0_scaffold00074.130, evm_27.TU.AmTr_v1.0_scaffold00074.16, evm_27.TU.AmTr_v1.0_scaffold00074.17, evm_27.TU.AmTr_v1.0_scaffold00074.18,
evm_27.TU.AmTr_v1.0_scaffold00074.2, evm_27.TU.AmTr_v1.0_scaffold00074.22, evm_27.TU.AmTr_v1.0_scaffold00074.24, evm_27.TU.AmTr_v1.0_scaffold00074.29, evm_27.TU.AmTr_v1.0_scaffold00074.31, evm_27.TU.AmTr_v1.0_scaffold00074.32, evm_27.TU.AmTr_v1.0_scaffold00074.33, evm_27.TU.AmTr_v1.0_scaffold00074.34, evm_27.TU.AmTr_v1.0_scaffold00074.35, evm_27.TU.AmTr_v1.0_scaffold00074.36, evm_27.TU.AmTr_v1.0_scaffold00074.38, evm_27.TU.AmTr_v1.0_scaffold00074.39, evm_27.TU.AmTr_v1.0_scaffold00074.40, evm_27.TU.AmTr_v1.0_scaffold00074.44, evm_27.TU.AmTr_v1.0_scaffold00074.45, evm_27.TU.AmTr_v1.0_scaffold00074.48, evm_27.TU.AmTr_v1.0_scaffold00074.49, evm_27.TU.AmTr_v1.0_scaffold00074.54, evm_27.TU.AmTr_v1.0_scaffold00074.55, evm_27.TU.AmTr_v1.0_scaffold00074.57, evm_27.TU.AmTr_v1.0_scaffold00074.58, evm_27.TU.AmTr_v1.0_scaffold00074.59, evm_27.TU.AmTr_v1.0_scaffold00074.66, evm_27.TU.AmTr_v1.0_scaffold00074.68, evm_27.TU.AmTr_v1.0_scaffold00074.69,
evm_27.TU.AmTr_v1.0_scaffold00074.7, evm_27.TU.AmTr_v1.0_scaffold00074.70, evm_27.TU.AmTr_v1.0_scaffold00074.76, evm_27.TU.AmTr_v1.0_scaffold00074.77, evm_27.TU.AmTr_v1.0_scaffold00074.8, evm_27.TU.AmTr_v1.0_scaffold00074.85, evm_27.TU.AmTr_v1.0_scaffold00074.90, evm_27.TU.AmTr_v1.0_scaffold00074.93, evm_27.TU.AmTr_v1.0_scaffold00074.94, evm_27.TU.AmTr_v1.0_scaffold00074.98, evm_27.TU.AmTr_v1.0_scaffold00075.1, evm_27.TU.AmTr_v1.0_scaffold00075.10, evm_27.TU.AmTr_v1.0_scaffold00075.11, evm_27.TU.AmTr_v1.0_scaffold00075.14, evm_27.TU.AmTr_v1.0_scaffold00075.15, evm_27.TU.AmTr_v1.0_scaffold00075.17, evm_27.TU.AmTr_v1.0_scaffold00075.25, evm_27.TU.AmTr_v1.0_scaffold00075.26, evm_27.TU.AmTr_v1.0_scaffold00075.32, evm_27.TU.AmTr_v1.0_scaffold00075.34, evm_27.TU.AmTr_v1.0_scaffold00075.35, evm_27.TU.AmTr_v1.0_scaffold00075.36, evm_27.TU.AmTr_v1.0_scaffold00075.41, evm_27.TU.AmTr_v1.0_scaffold00075.45, evm_27.TU.AmTr_v1.0_scaffold00075.47,
evm_27.TU.AmTr_v1.0_scaffold00075.49, evm_27.TU.AmTr_v1.0_scaffold00075.5, evm_27.TU.AmTr_v1.0_scaffold00075.50, evm_27.TU.AmTr_v1.0_scaffold00075.52, evm_27.TU.AmTr_v1.0_scaffold00075.54, evm_27.TU.AmTr_v1.0_scaffold00075.55, evm_27.TU.AmTr_v1.0_scaffold00075.69, evm_27.TU.AmTr_v1.0_scaffold00075.7, evm_27.TU.AmTr_v1.0_scaffold00075.8, evm_27.TU.AmTr_v1.0_scaffold00075.9, evm_27.TU.AmTr_v1.0_scaffold00076.1, evm_27.TU.AmTr_v1.0_scaffold00076.15, evm_27.TU.AmTr_v1.0_scaffold00076.2, evm_27.TU.AmTr_v1.0_scaffold00076.21, evm_27.TU.AmTr_v1.0_scaffold00076.22, evm_27.TU.AmTr_v1.0_scaffold00076.25, evm_27.TU.AmTr_v1.0_scaffold00076.27, evm_27.TU.AmTr_v1.0_scaffold00076.3, evm_27.TU.AmTr_v1.0_scaffold00076.37, evm_27.TU.AmTr_v1.0_scaffold00076.39, evm_27.TU.AmTr_v1.0_scaffold00076.41, evm_27.TU.AmTr_v1.0_scaffold00076.43, evm_27.TU.AmTr_v1.0_scaffold00076.44, evm_27.TU.AmTr_v1.0_scaffold00076.45, evm_27.TU.AmTr_v1.0_scaffold00076.5,
evm_27.TU.AmTr_v1.0_scaffold00076.50, evm_27.TU.AmTr_v1.0_scaffold00076.56, evm_27.TU.AmTr_v1.0_scaffold00076.6, evm_27.TU.AmTr_v1.0_scaffold00076.63, evm_27.TU.AmTr_v1.0_scaffold00076.65, evm_27.TU.AmTr_v1.0_scaffold00076.67, evm_27.TU.AmTr_v1.0_scaffold00076.68, evm_27.TU.AmTr_v1.0_scaffold00076.69, evm_27.TU.AmTr_v1.0_scaffold00076.7, evm_27.TU.AmTr_v1.0_scaffold00076.74, evm_27.TU.AmTr_v1.0_scaffold00076.76, evm_27.TU.AmTr_v1.0_scaffold00076.77, evm_27.TU.AmTr_v1.0_scaffold00076.84, evm_27.TU.AmTr_v1.0_scaffold00077.1, evm_27.TU.AmTr_v1.0_scaffold00077.103, evm_27.TU.AmTr_v1.0_scaffold00077.104, evm_27.TU.AmTr_v1.0_scaffold00077.105, evm_27.TU.AmTr_v1.0_scaffold00077.108, evm_27.TU.AmTr_v1.0_scaffold00077.11, evm_27.TU.AmTr_v1.0_scaffold00077.111, evm_27.TU.AmTr_v1.0_scaffold00077.112, evm_27.TU.AmTr_v1.0_scaffold00077.115, evm_27.TU.AmTr_v1.0_scaffold00077.118, evm_27.TU.AmTr_v1.0_scaffold00077.12, evm_27.TU.AmTr_v1.0_scaffold00077.121,
evm_27.TU.AmTr_v1.0_scaffold00077.123, evm_27.TU.AmTr_v1.0_scaffold00077.124, evm_27.TU.AmTr_v1.0_scaffold00077.125, evm_27.TU.AmTr_v1.0_scaffold00077.129, evm_27.TU.AmTr_v1.0_scaffold00077.133, evm_27.TU.AmTr_v1.0_scaffold00077.134, evm_27.TU.AmTr_v1.0_scaffold00077.136, evm_27.TU.AmTr_v1.0_scaffold00077.14, evm_27.TU.AmTr_v1.0_scaffold00077.141, evm_27.TU.AmTr_v1.0_scaffold00077.142, evm_27.TU.AmTr_v1.0_scaffold00077.144, evm_27.TU.AmTr_v1.0_scaffold00077.147, evm_27.TU.AmTr_v1.0_scaffold00077.150, evm_27.TU.AmTr_v1.0_scaffold00077.151, evm_27.TU.AmTr_v1.0_scaffold00077.155, evm_27.TU.AmTr_v1.0_scaffold00077.158, evm_27.TU.AmTr_v1.0_scaffold00077.159, evm_27.TU.AmTr_v1.0_scaffold00077.16, evm_27.TU.AmTr_v1.0_scaffold00077.163, evm_27.TU.AmTr_v1.0_scaffold00077.164, evm_27.TU.AmTr_v1.0_scaffold00077.167, evm_27.TU.AmTr_v1.0_scaffold00077.168, evm_27.TU.AmTr_v1.0_scaffold00077.170, evm_27.TU.AmTr_v1.0_scaffold00077.172, evm_27.TU.AmTr_v1.0_scaffold00077.173,
evm_27.TU.AmTr_v1.0_scaffold00077.174, evm_27.TU.AmTr_v1.0_scaffold00077.176, evm_27.TU.AmTr_v1.0_scaffold00077.178, evm_27.TU.AmTr_v1.0_scaffold00077.180, evm_27.TU.AmTr_v1.0_scaffold00077.181, evm_27.TU.AmTr_v1.0_scaffold00077.182, evm_27.TU.AmTr_v1.0_scaffold00077.183, evm_27.TU.AmTr_v1.0_scaffold00077.184, evm_27.TU.AmTr_v1.0_scaffold00077.187, evm_27.TU.AmTr_v1.0_scaffold00077.189, evm_27.TU.AmTr_v1.0_scaffold00077.19, evm_27.TU.AmTr_v1.0_scaffold00077.191, evm_27.TU.AmTr_v1.0_scaffold00077.192, evm_27.TU.AmTr_v1.0_scaffold00077.195, evm_27.TU.AmTr_v1.0_scaffold00077.196, evm_27.TU.AmTr_v1.0_scaffold00077.199, evm_27.TU.AmTr_v1.0_scaffold00077.2, evm_27.TU.AmTr_v1.0_scaffold00077.201, evm_27.TU.AmTr_v1.0_scaffold00077.202, evm_27.TU.AmTr_v1.0_scaffold00077.203, evm_27.TU.AmTr_v1.0_scaffold00077.204, evm_27.TU.AmTr_v1.0_scaffold00077.205, evm_27.TU.AmTr_v1.0_scaffold00077.208, evm_27.TU.AmTr_v1.0_scaffold00077.210, evm_27.TU.AmTr_v1.0_scaffold00077.211,
evm_27.TU.AmTr_v1.0_scaffold00077.213, evm_27.TU.AmTr_v1.0_scaffold00077.214, evm_27.TU.AmTr_v1.0_scaffold00077.216, evm_27.TU.AmTr_v1.0_scaffold00077.217, evm_27.TU.AmTr_v1.0_scaffold00077.219, evm_27.TU.AmTr_v1.0_scaffold00077.222, evm_27.TU.AmTr_v1.0_scaffold00077.223, evm_27.TU.AmTr_v1.0_scaffold00077.225, evm_27.TU.AmTr_v1.0_scaffold00077.226, evm_27.TU.AmTr_v1.0_scaffold00077.228, evm_27.TU.AmTr_v1.0_scaffold00077.235, evm_27.TU.AmTr_v1.0_scaffold00077.236, evm_27.TU.AmTr_v1.0_scaffold00077.238, evm_27.TU.AmTr_v1.0_scaffold00077.24, evm_27.TU.AmTr_v1.0_scaffold00077.25, evm_27.TU.AmTr_v1.0_scaffold00077.26, evm_27.TU.AmTr_v1.0_scaffold00077.3, evm_27.TU.AmTr_v1.0_scaffold00077.30, evm_27.TU.AmTr_v1.0_scaffold00077.31, evm_27.TU.AmTr_v1.0_scaffold00077.37, evm_27.TU.AmTr_v1.0_scaffold00077.39, evm_27.TU.AmTr_v1.0_scaffold00077.40, evm_27.TU.AmTr_v1.0_scaffold00077.45, evm_27.TU.AmTr_v1.0_scaffold00077.46, evm_27.TU.AmTr_v1.0_scaffold00077.48,
evm_27.TU.AmTr_v1.0_scaffold00077.49, evm_27.TU.AmTr_v1.0_scaffold00077.5, evm_27.TU.AmTr_v1.0_scaffold00077.51, evm_27.TU.AmTr_v1.0_scaffold00077.52, evm_27.TU.AmTr_v1.0_scaffold00077.53, evm_27.TU.AmTr_v1.0_scaffold00077.55, evm_27.TU.AmTr_v1.0_scaffold00077.60, evm_27.TU.AmTr_v1.0_scaffold00077.61, evm_27.TU.AmTr_v1.0_scaffold00077.63, evm_27.TU.AmTr_v1.0_scaffold00077.66, evm_27.TU.AmTr_v1.0_scaffold00077.68, evm_27.TU.AmTr_v1.0_scaffold00077.69, evm_27.TU.AmTr_v1.0_scaffold00077.70, evm_27.TU.AmTr_v1.0_scaffold00077.71, evm_27.TU.AmTr_v1.0_scaffold00077.72, evm_27.TU.AmTr_v1.0_scaffold00077.75, evm_27.TU.AmTr_v1.0_scaffold00077.77, evm_27.TU.AmTr_v1.0_scaffold00077.80, evm_27.TU.AmTr_v1.0_scaffold00077.83, evm_27.TU.AmTr_v1.0_scaffold00077.84, evm_27.TU.AmTr_v1.0_scaffold00077.85, evm_27.TU.AmTr_v1.0_scaffold00077.87, evm_27.TU.AmTr_v1.0_scaffold00077.88, evm_27.TU.AmTr_v1.0_scaffold00077.89, evm_27.TU.AmTr_v1.0_scaffold00077.90,
evm_27.TU.AmTr_v1.0_scaffold00077.92, evm_27.TU.AmTr_v1.0_scaffold00077.94, evm_27.TU.AmTr_v1.0_scaffold00077.95, evm_27.TU.AmTr_v1.0_scaffold00078.1, evm_27.TU.AmTr_v1.0_scaffold00078.101, evm_27.TU.AmTr_v1.0_scaffold00078.106, evm_27.TU.AmTr_v1.0_scaffold00078.11, evm_27.TU.AmTr_v1.0_scaffold00078.112, evm_27.TU.AmTr_v1.0_scaffold00078.114, evm_27.TU.AmTr_v1.0_scaffold00078.117, evm_27.TU.AmTr_v1.0_scaffold00078.119, evm_27.TU.AmTr_v1.0_scaffold00078.121, evm_27.TU.AmTr_v1.0_scaffold00078.122, evm_27.TU.AmTr_v1.0_scaffold00078.123, evm_27.TU.AmTr_v1.0_scaffold00078.125, evm_27.TU.AmTr_v1.0_scaffold00078.126, evm_27.TU.AmTr_v1.0_scaffold00078.133, evm_27.TU.AmTr_v1.0_scaffold00078.134, evm_27.TU.AmTr_v1.0_scaffold00078.135, evm_27.TU.AmTr_v1.0_scaffold00078.142, evm_27.TU.AmTr_v1.0_scaffold00078.143, evm_27.TU.AmTr_v1.0_scaffold00078.144, evm_27.TU.AmTr_v1.0_scaffold00078.145, evm_27.TU.AmTr_v1.0_scaffold00078.146, evm_27.TU.AmTr_v1.0_scaffold00078.151,
evm_27.TU.AmTr_v1.0_scaffold00078.152, evm_27.TU.AmTr_v1.0_scaffold00078.157, evm_27.TU.AmTr_v1.0_scaffold00078.16, evm_27.TU.AmTr_v1.0_scaffold00078.161, evm_27.TU.AmTr_v1.0_scaffold00078.162, evm_27.TU.AmTr_v1.0_scaffold00078.166, evm_27.TU.AmTr_v1.0_scaffold00078.167, evm_27.TU.AmTr_v1.0_scaffold00078.168, evm_27.TU.AmTr_v1.0_scaffold00078.169, evm_27.TU.AmTr_v1.0_scaffold00078.171, evm_27.TU.AmTr_v1.0_scaffold00078.174, evm_27.TU.AmTr_v1.0_scaffold00078.176, evm_27.TU.AmTr_v1.0_scaffold00078.177, evm_27.TU.AmTr_v1.0_scaffold00078.178, evm_27.TU.AmTr_v1.0_scaffold00078.179, evm_27.TU.AmTr_v1.0_scaffold00078.181, evm_27.TU.AmTr_v1.0_scaffold00078.182, evm_27.TU.AmTr_v1.0_scaffold00078.189, evm_27.TU.AmTr_v1.0_scaffold00078.190, evm_27.TU.AmTr_v1.0_scaffold00078.193, evm_27.TU.AmTr_v1.0_scaffold00078.194, evm_27.TU.AmTr_v1.0_scaffold00078.197, evm_27.TU.AmTr_v1.0_scaffold00078.20, evm_27.TU.AmTr_v1.0_scaffold00078.200, evm_27.TU.AmTr_v1.0_scaffold00078.201,
evm_27.TU.AmTr_v1.0_scaffold00078.204, evm_27.TU.AmTr_v1.0_scaffold00078.208, evm_27.TU.AmTr_v1.0_scaffold00078.21, evm_27.TU.AmTr_v1.0_scaffold00078.3, evm_27.TU.AmTr_v1.0_scaffold00078.30, evm_27.TU.AmTr_v1.0_scaffold00078.33, evm_27.TU.AmTr_v1.0_scaffold00078.34, evm_27.TU.AmTr_v1.0_scaffold00078.36, evm_27.TU.AmTr_v1.0_scaffold00078.37, evm_27.TU.AmTr_v1.0_scaffold00078.38, evm_27.TU.AmTr_v1.0_scaffold00078.39, evm_27.TU.AmTr_v1.0_scaffold00078.4, evm_27.TU.AmTr_v1.0_scaffold00078.40, evm_27.TU.AmTr_v1.0_scaffold00078.42, evm_27.TU.AmTr_v1.0_scaffold00078.51, evm_27.TU.AmTr_v1.0_scaffold00078.54, evm_27.TU.AmTr_v1.0_scaffold00078.55, evm_27.TU.AmTr_v1.0_scaffold00078.56, evm_27.TU.AmTr_v1.0_scaffold00078.58, evm_27.TU.AmTr_v1.0_scaffold00078.6, evm_27.TU.AmTr_v1.0_scaffold00078.60, evm_27.TU.AmTr_v1.0_scaffold00078.61, evm_27.TU.AmTr_v1.0_scaffold00078.63, evm_27.TU.AmTr_v1.0_scaffold00078.65, evm_27.TU.AmTr_v1.0_scaffold00078.67,
evm_27.TU.AmTr_v1.0_scaffold00078.71, evm_27.TU.AmTr_v1.0_scaffold00078.72, evm_27.TU.AmTr_v1.0_scaffold00078.77, evm_27.TU.AmTr_v1.0_scaffold00078.79, evm_27.TU.AmTr_v1.0_scaffold00078.80, evm_27.TU.AmTr_v1.0_scaffold00078.82, evm_27.TU.AmTr_v1.0_scaffold00078.88, evm_27.TU.AmTr_v1.0_scaffold00078.9, evm_27.TU.AmTr_v1.0_scaffold00078.93, evm_27.TU.AmTr_v1.0_scaffold00078.94, evm_27.TU.AmTr_v1.0_scaffold00078.96, evm_27.TU.AmTr_v1.0_scaffold00078.97, evm_27.TU.AmTr_v1.0_scaffold00079.1, evm_27.TU.AmTr_v1.0_scaffold00079.10, evm_27.TU.AmTr_v1.0_scaffold00079.101, evm_27.TU.AmTr_v1.0_scaffold00079.102, evm_27.TU.AmTr_v1.0_scaffold00079.103, evm_27.TU.AmTr_v1.0_scaffold00079.104, evm_27.TU.AmTr_v1.0_scaffold00079.105, evm_27.TU.AmTr_v1.0_scaffold00079.107, evm_27.TU.AmTr_v1.0_scaffold00079.11, evm_27.TU.AmTr_v1.0_scaffold00079.111, evm_27.TU.AmTr_v1.0_scaffold00079.115, evm_27.TU.AmTr_v1.0_scaffold00079.116, evm_27.TU.AmTr_v1.0_scaffold00079.117,
evm_27.TU.AmTr_v1.0_scaffold00079.125, evm_27.TU.AmTr_v1.0_scaffold00079.128, evm_27.TU.AmTr_v1.0_scaffold00079.16, evm_27.TU.AmTr_v1.0_scaffold00079.17, evm_27.TU.AmTr_v1.0_scaffold00079.21, evm_27.TU.AmTr_v1.0_scaffold00079.22, evm_27.TU.AmTr_v1.0_scaffold00079.23, evm_27.TU.AmTr_v1.0_scaffold00079.27, evm_27.TU.AmTr_v1.0_scaffold00079.30, evm_27.TU.AmTr_v1.0_scaffold00079.32, evm_27.TU.AmTr_v1.0_scaffold00079.33, evm_27.TU.AmTr_v1.0_scaffold00079.35, evm_27.TU.AmTr_v1.0_scaffold00079.37, evm_27.TU.AmTr_v1.0_scaffold00079.39, evm_27.TU.AmTr_v1.0_scaffold00079.4, evm_27.TU.AmTr_v1.0_scaffold00079.40, evm_27.TU.AmTr_v1.0_scaffold00079.44, evm_27.TU.AmTr_v1.0_scaffold00079.46, evm_27.TU.AmTr_v1.0_scaffold00079.48, evm_27.TU.AmTr_v1.0_scaffold00079.5, evm_27.TU.AmTr_v1.0_scaffold00079.54, evm_27.TU.AmTr_v1.0_scaffold00079.59, evm_27.TU.AmTr_v1.0_scaffold00079.61, evm_27.TU.AmTr_v1.0_scaffold00079.62, evm_27.TU.AmTr_v1.0_scaffold00079.64,
evm_27.TU.AmTr_v1.0_scaffold00079.65, evm_27.TU.AmTr_v1.0_scaffold00079.69, evm_27.TU.AmTr_v1.0_scaffold00079.7, evm_27.TU.AmTr_v1.0_scaffold00079.72, evm_27.TU.AmTr_v1.0_scaffold00079.73, evm_27.TU.AmTr_v1.0_scaffold00079.74, evm_27.TU.AmTr_v1.0_scaffold00079.77, evm_27.TU.AmTr_v1.0_scaffold00079.81, evm_27.TU.AmTr_v1.0_scaffold00079.82, evm_27.TU.AmTr_v1.0_scaffold00079.83, evm_27.TU.AmTr_v1.0_scaffold00079.88, evm_27.TU.AmTr_v1.0_scaffold00079.89, evm_27.TU.AmTr_v1.0_scaffold00079.91, evm_27.TU.AmTr_v1.0_scaffold00080.10, evm_27.TU.AmTr_v1.0_scaffold00080.11, evm_27.TU.AmTr_v1.0_scaffold00080.12, evm_27.TU.AmTr_v1.0_scaffold00080.13, evm_27.TU.AmTr_v1.0_scaffold00080.14, evm_27.TU.AmTr_v1.0_scaffold00080.16, evm_27.TU.AmTr_v1.0_scaffold00080.23, evm_27.TU.AmTr_v1.0_scaffold00080.24, evm_27.TU.AmTr_v1.0_scaffold00080.26, evm_27.TU.AmTr_v1.0_scaffold00080.28, evm_27.TU.AmTr_v1.0_scaffold00080.3, evm_27.TU.AmTr_v1.0_scaffold00080.30,
evm_27.TU.AmTr_v1.0_scaffold00080.33, evm_27.TU.AmTr_v1.0_scaffold00080.34, evm_27.TU.AmTr_v1.0_scaffold00080.35, evm_27.TU.AmTr_v1.0_scaffold00080.36, evm_27.TU.AmTr_v1.0_scaffold00080.37, evm_27.TU.AmTr_v1.0_scaffold00080.44, evm_27.TU.AmTr_v1.0_scaffold00080.46, evm_27.TU.AmTr_v1.0_scaffold00080.47, evm_27.TU.AmTr_v1.0_scaffold00080.48, evm_27.TU.AmTr_v1.0_scaffold00080.49, evm_27.TU.AmTr_v1.0_scaffold00080.5, evm_27.TU.AmTr_v1.0_scaffold00080.51, evm_27.TU.AmTr_v1.0_scaffold00080.52, evm_27.TU.AmTr_v1.0_scaffold00080.53, evm_27.TU.AmTr_v1.0_scaffold00080.55, evm_27.TU.AmTr_v1.0_scaffold00080.56, evm_27.TU.AmTr_v1.0_scaffold00080.58, evm_27.TU.AmTr_v1.0_scaffold00080.62, evm_27.TU.AmTr_v1.0_scaffold00080.63, evm_27.TU.AmTr_v1.0_scaffold00080.64, evm_27.TU.AmTr_v1.0_scaffold00080.67, evm_27.TU.AmTr_v1.0_scaffold00080.71, evm_27.TU.AmTr_v1.0_scaffold00080.76, evm_27.TU.AmTr_v1.0_scaffold00080.77, evm_27.TU.AmTr_v1.0_scaffold00080.79,
evm_27.TU.AmTr_v1.0_scaffold00080.8, evm_27.TU.AmTr_v1.0_scaffold00080.82, evm_27.TU.AmTr_v1.0_scaffold00080.84, evm_27.TU.AmTr_v1.0_scaffold00080.85, evm_27.TU.AmTr_v1.0_scaffold00080.9, evm_27.TU.AmTr_v1.0_scaffold00080.92, evm_27.TU.AmTr_v1.0_scaffold00080.95, evm_27.TU.AmTr_v1.0_scaffold00081.13, evm_27.TU.AmTr_v1.0_scaffold00081.14, evm_27.TU.AmTr_v1.0_scaffold00081.16, evm_27.TU.AmTr_v1.0_scaffold00081.18, evm_27.TU.AmTr_v1.0_scaffold00081.20, evm_27.TU.AmTr_v1.0_scaffold00081.21, evm_27.TU.AmTr_v1.0_scaffold00081.23, evm_27.TU.AmTr_v1.0_scaffold00081.24, evm_27.TU.AmTr_v1.0_scaffold00081.25, evm_27.TU.AmTr_v1.0_scaffold00081.26, evm_27.TU.AmTr_v1.0_scaffold00081.27, evm_27.TU.AmTr_v1.0_scaffold00081.29, evm_27.TU.AmTr_v1.0_scaffold00081.3, evm_27.TU.AmTr_v1.0_scaffold00081.30, evm_27.TU.AmTr_v1.0_scaffold00081.33, evm_27.TU.AmTr_v1.0_scaffold00081.38, evm_27.TU.AmTr_v1.0_scaffold00081.39, evm_27.TU.AmTr_v1.0_scaffold00081.42,
evm_27.TU.AmTr_v1.0_scaffold00081.44, evm_27.TU.AmTr_v1.0_scaffold00081.46, evm_27.TU.AmTr_v1.0_scaffold00081.47, evm_27.TU.AmTr_v1.0_scaffold00081.48, evm_27.TU.AmTr_v1.0_scaffold00081.51, evm_27.TU.AmTr_v1.0_scaffold00081.56, evm_27.TU.AmTr_v1.0_scaffold00081.61, evm_27.TU.AmTr_v1.0_scaffold00081.65, evm_27.TU.AmTr_v1.0_scaffold00081.66, evm_27.TU.AmTr_v1.0_scaffold00081.68, evm_27.TU.AmTr_v1.0_scaffold00081.69, evm_27.TU.AmTr_v1.0_scaffold00081.70, evm_27.TU.AmTr_v1.0_scaffold00081.76, evm_27.TU.AmTr_v1.0_scaffold00081.78, evm_27.TU.AmTr_v1.0_scaffold00081.79, evm_27.TU.AmTr_v1.0_scaffold00081.81, evm_27.TU.AmTr_v1.0_scaffold00082.11, evm_27.TU.AmTr_v1.0_scaffold00082.17, evm_27.TU.AmTr_v1.0_scaffold00082.18, evm_27.TU.AmTr_v1.0_scaffold00082.2, evm_27.TU.AmTr_v1.0_scaffold00082.20, evm_27.TU.AmTr_v1.0_scaffold00082.21, evm_27.TU.AmTr_v1.0_scaffold00082.24, evm_27.TU.AmTr_v1.0_scaffold00082.25, evm_27.TU.AmTr_v1.0_scaffold00082.26,
evm_27.TU.AmTr_v1.0_scaffold00082.29, evm_27.TU.AmTr_v1.0_scaffold00082.30, evm_27.TU.AmTr_v1.0_scaffold00082.36, evm_27.TU.AmTr_v1.0_scaffold00082.37, evm_27.TU.AmTr_v1.0_scaffold00082.38, evm_27.TU.AmTr_v1.0_scaffold00082.39, evm_27.TU.AmTr_v1.0_scaffold00082.42, evm_27.TU.AmTr_v1.0_scaffold00082.43, evm_27.TU.AmTr_v1.0_scaffold00082.5, evm_27.TU.AmTr_v1.0_scaffold00082.6, evm_27.TU.AmTr_v1.0_scaffold00082.7, evm_27.TU.AmTr_v1.0_scaffold00083.12, evm_27.TU.AmTr_v1.0_scaffold00083.13, evm_27.TU.AmTr_v1.0_scaffold00083.14, evm_27.TU.AmTr_v1.0_scaffold00083.17, evm_27.TU.AmTr_v1.0_scaffold00083.2, evm_27.TU.AmTr_v1.0_scaffold00083.21, evm_27.TU.AmTr_v1.0_scaffold00083.24, evm_27.TU.AmTr_v1.0_scaffold00083.28, evm_27.TU.AmTr_v1.0_scaffold00083.30, evm_27.TU.AmTr_v1.0_scaffold00083.31, evm_27.TU.AmTr_v1.0_scaffold00083.34, evm_27.TU.AmTr_v1.0_scaffold00083.36, evm_27.TU.AmTr_v1.0_scaffold00083.40, evm_27.TU.AmTr_v1.0_scaffold00083.44,
evm_27.TU.AmTr_v1.0_scaffold00083.46, evm_27.TU.AmTr_v1.0_scaffold00083.47, evm_27.TU.AmTr_v1.0_scaffold00083.49, evm_27.TU.AmTr_v1.0_scaffold00083.53, evm_27.TU.AmTr_v1.0_scaffold00083.54, evm_27.TU.AmTr_v1.0_scaffold00083.56, evm_27.TU.AmTr_v1.0_scaffold00084.1, evm_27.TU.AmTr_v1.0_scaffold00084.10, evm_27.TU.AmTr_v1.0_scaffold00084.2, evm_27.TU.AmTr_v1.0_scaffold00084.23, evm_27.TU.AmTr_v1.0_scaffold00084.24, evm_27.TU.AmTr_v1.0_scaffold00084.28, evm_27.TU.AmTr_v1.0_scaffold00084.29, evm_27.TU.AmTr_v1.0_scaffold00084.3, evm_27.TU.AmTr_v1.0_scaffold00084.31, evm_27.TU.AmTr_v1.0_scaffold00084.32, evm_27.TU.AmTr_v1.0_scaffold00084.35, evm_27.TU.AmTr_v1.0_scaffold00084.36, evm_27.TU.AmTr_v1.0_scaffold00084.41, evm_27.TU.AmTr_v1.0_scaffold00084.42, evm_27.TU.AmTr_v1.0_scaffold00084.50, evm_27.TU.AmTr_v1.0_scaffold00085.1, evm_27.TU.AmTr_v1.0_scaffold00085.101, evm_27.TU.AmTr_v1.0_scaffold00085.104, evm_27.TU.AmTr_v1.0_scaffold00085.108,
evm_27.TU.AmTr_v1.0_scaffold00085.110, evm_27.TU.AmTr_v1.0_scaffold00085.111, evm_27.TU.AmTr_v1.0_scaffold00085.12, evm_27.TU.AmTr_v1.0_scaffold00085.13, evm_27.TU.AmTr_v1.0_scaffold00085.14, evm_27.TU.AmTr_v1.0_scaffold00085.15, evm_27.TU.AmTr_v1.0_scaffold00085.16, evm_27.TU.AmTr_v1.0_scaffold00085.18, evm_27.TU.AmTr_v1.0_scaffold00085.19, evm_27.TU.AmTr_v1.0_scaffold00085.20, evm_27.TU.AmTr_v1.0_scaffold00085.23, evm_27.TU.AmTr_v1.0_scaffold00085.25, evm_27.TU.AmTr_v1.0_scaffold00085.27, evm_27.TU.AmTr_v1.0_scaffold00085.30, evm_27.TU.AmTr_v1.0_scaffold00085.31, evm_27.TU.AmTr_v1.0_scaffold00085.32, evm_27.TU.AmTr_v1.0_scaffold00085.36, evm_27.TU.AmTr_v1.0_scaffold00085.39, evm_27.TU.AmTr_v1.0_scaffold00085.4, evm_27.TU.AmTr_v1.0_scaffold00085.40, evm_27.TU.AmTr_v1.0_scaffold00085.41, evm_27.TU.AmTr_v1.0_scaffold00085.42, evm_27.TU.AmTr_v1.0_scaffold00085.45, evm_27.TU.AmTr_v1.0_scaffold00085.56, evm_27.TU.AmTr_v1.0_scaffold00085.6,
evm_27.TU.AmTr_v1.0_scaffold00085.62, evm_27.TU.AmTr_v1.0_scaffold00085.64, evm_27.TU.AmTr_v1.0_scaffold00085.66, evm_27.TU.AmTr_v1.0_scaffold00085.69, evm_27.TU.AmTr_v1.0_scaffold00085.7, evm_27.TU.AmTr_v1.0_scaffold00085.71, evm_27.TU.AmTr_v1.0_scaffold00085.80, evm_27.TU.AmTr_v1.0_scaffold00085.85, evm_27.TU.AmTr_v1.0_scaffold00085.86, evm_27.TU.AmTr_v1.0_scaffold00085.89, evm_27.TU.AmTr_v1.0_scaffold00085.9, evm_27.TU.AmTr_v1.0_scaffold00085.91, evm_27.TU.AmTr_v1.0_scaffold00085.92, evm_27.TU.AmTr_v1.0_scaffold00085.95, evm_27.TU.AmTr_v1.0_scaffold00085.97, evm_27.TU.AmTr_v1.0_scaffold00086.100, evm_27.TU.AmTr_v1.0_scaffold00086.103, evm_27.TU.AmTr_v1.0_scaffold00086.105, evm_27.TU.AmTr_v1.0_scaffold00086.106, evm_27.TU.AmTr_v1.0_scaffold00086.107, evm_27.TU.AmTr_v1.0_scaffold00086.108, evm_27.TU.AmTr_v1.0_scaffold00086.11, evm_27.TU.AmTr_v1.0_scaffold00086.110, evm_27.TU.AmTr_v1.0_scaffold00086.117, evm_27.TU.AmTr_v1.0_scaffold00086.119,
evm_27.TU.AmTr_v1.0_scaffold00086.14, evm_27.TU.AmTr_v1.0_scaffold00086.18, evm_27.TU.AmTr_v1.0_scaffold00086.21, evm_27.TU.AmTr_v1.0_scaffold00086.26, evm_27.TU.AmTr_v1.0_scaffold00086.27, evm_27.TU.AmTr_v1.0_scaffold00086.28, evm_27.TU.AmTr_v1.0_scaffold00086.29, evm_27.TU.AmTr_v1.0_scaffold00086.3, evm_27.TU.AmTr_v1.0_scaffold00086.35, evm_27.TU.AmTr_v1.0_scaffold00086.38, evm_27.TU.AmTr_v1.0_scaffold00086.42, evm_27.TU.AmTr_v1.0_scaffold00086.45, evm_27.TU.AmTr_v1.0_scaffold00086.50, evm_27.TU.AmTr_v1.0_scaffold00086.56, evm_27.TU.AmTr_v1.0_scaffold00086.58, evm_27.TU.AmTr_v1.0_scaffold00086.6, evm_27.TU.AmTr_v1.0_scaffold00086.61, evm_27.TU.AmTr_v1.0_scaffold00086.63, evm_27.TU.AmTr_v1.0_scaffold00086.64, evm_27.TU.AmTr_v1.0_scaffold00086.65, evm_27.TU.AmTr_v1.0_scaffold00086.66, evm_27.TU.AmTr_v1.0_scaffold00086.69, evm_27.TU.AmTr_v1.0_scaffold00086.70, evm_27.TU.AmTr_v1.0_scaffold00086.72, evm_27.TU.AmTr_v1.0_scaffold00086.76,
evm_27.TU.AmTr_v1.0_scaffold00086.79, evm_27.TU.AmTr_v1.0_scaffold00086.85, evm_27.TU.AmTr_v1.0_scaffold00086.88, evm_27.TU.AmTr_v1.0_scaffold00086.89, evm_27.TU.AmTr_v1.0_scaffold00086.91, evm_27.TU.AmTr_v1.0_scaffold00086.92, evm_27.TU.AmTr_v1.0_scaffold00086.94, evm_27.TU.AmTr_v1.0_scaffold00086.97, evm_27.TU.AmTr_v1.0_scaffold00086.98, evm_27.TU.AmTr_v1.0_scaffold00086.99, evm_27.TU.AmTr_v1.0_scaffold00087.16, evm_27.TU.AmTr_v1.0_scaffold00087.2, evm_27.TU.AmTr_v1.0_scaffold00087.20, evm_27.TU.AmTr_v1.0_scaffold00087.25, evm_27.TU.AmTr_v1.0_scaffold00087.26, evm_27.TU.AmTr_v1.0_scaffold00087.28, evm_27.TU.AmTr_v1.0_scaffold00087.29, evm_27.TU.AmTr_v1.0_scaffold00087.3, evm_27.TU.AmTr_v1.0_scaffold00087.33, evm_27.TU.AmTr_v1.0_scaffold00087.38, evm_27.TU.AmTr_v1.0_scaffold00087.39, evm_27.TU.AmTr_v1.0_scaffold00087.40, evm_27.TU.AmTr_v1.0_scaffold00087.44, evm_27.TU.AmTr_v1.0_scaffold00087.45, evm_27.TU.AmTr_v1.0_scaffold00087.53,
evm_27.TU.AmTr_v1.0_scaffold00087.54, evm_27.TU.AmTr_v1.0_scaffold00087.58, evm_27.TU.AmTr_v1.0_scaffold00087.7, evm_27.TU.AmTr_v1.0_scaffold00087.9, evm_27.TU.AmTr_v1.0_scaffold00088.1, evm_27.TU.AmTr_v1.0_scaffold00088.10, evm_27.TU.AmTr_v1.0_scaffold00088.105, evm_27.TU.AmTr_v1.0_scaffold00088.106, evm_27.TU.AmTr_v1.0_scaffold00088.107, evm_27.TU.AmTr_v1.0_scaffold00088.109, evm_27.TU.AmTr_v1.0_scaffold00088.110, evm_27.TU.AmTr_v1.0_scaffold00088.111, evm_27.TU.AmTr_v1.0_scaffold00088.112, evm_27.TU.AmTr_v1.0_scaffold00088.113, evm_27.TU.AmTr_v1.0_scaffold00088.114, evm_27.TU.AmTr_v1.0_scaffold00088.115, evm_27.TU.AmTr_v1.0_scaffold00088.117, evm_27.TU.AmTr_v1.0_scaffold00088.119, evm_27.TU.AmTr_v1.0_scaffold00088.120, evm_27.TU.AmTr_v1.0_scaffold00088.121, evm_27.TU.AmTr_v1.0_scaffold00088.128, evm_27.TU.AmTr_v1.0_scaffold00088.129, evm_27.TU.AmTr_v1.0_scaffold00088.13, evm_27.TU.AmTr_v1.0_scaffold00088.135, evm_27.TU.AmTr_v1.0_scaffold00088.136,
evm_27.TU.AmTr_v1.0_scaffold00088.137, evm_27.TU.AmTr_v1.0_scaffold00088.138, evm_27.TU.AmTr_v1.0_scaffold00088.144, evm_27.TU.AmTr_v1.0_scaffold00088.146, evm_27.TU.AmTr_v1.0_scaffold00088.147, evm_27.TU.AmTr_v1.0_scaffold00088.148, evm_27.TU.AmTr_v1.0_scaffold00088.150, evm_27.TU.AmTr_v1.0_scaffold00088.151, evm_27.TU.AmTr_v1.0_scaffold00088.153, evm_27.TU.AmTr_v1.0_scaffold00088.156, evm_27.TU.AmTr_v1.0_scaffold00088.157, evm_27.TU.AmTr_v1.0_scaffold00088.158, evm_27.TU.AmTr_v1.0_scaffold00088.159, evm_27.TU.AmTr_v1.0_scaffold00088.22, evm_27.TU.AmTr_v1.0_scaffold00088.23, evm_27.TU.AmTr_v1.0_scaffold00088.24, evm_27.TU.AmTr_v1.0_scaffold00088.27, evm_27.TU.AmTr_v1.0_scaffold00088.33, evm_27.TU.AmTr_v1.0_scaffold00088.34, evm_27.TU.AmTr_v1.0_scaffold00088.36, evm_27.TU.AmTr_v1.0_scaffold00088.37, evm_27.TU.AmTr_v1.0_scaffold00088.4, evm_27.TU.AmTr_v1.0_scaffold00088.42, evm_27.TU.AmTr_v1.0_scaffold00088.43, evm_27.TU.AmTr_v1.0_scaffold00088.45
